Pathway: DNA replication - Gigantopelta aegis (peltospirid snail)
KEGG pathway gae03030
Organism: Gigantopelta aegis (peltospirid snail) (Eukaryotes > Animals > other Protostomes > Mollusks)
Genes are placed on KEGG's reference pathway by orthology. The organism may not use every step.
Class: Genetic Information Processing > Replication and repair

Genes
121370641: DNA replication licensing factor mcm5-like [K02209; EC 5.6.2.3]
121375090: LOW QUALITY PROTEIN: DNA replication licensing factor mcm7-like [K02210; EC 5.6.2.3]
121388818: DNA replication licensing factor MCM4-like [K02212; EC 5.6.2.3]
121375011: DNA polymerase alpha catalytic subunit-like [K02320; EC 2.7.7.7]
121370931: DNA polymerase alpha subunit B [K02321]
121385842: DNA polymerase epsilon catalytic subunit A-like [K02324; EC 2.7.7.7]
121371167: DNA polymerase epsilon subunit 2-like [K02325; EC 2.7.7.7]
121383327: DNA polymerase epsilon subunit 3-like [K02326; EC 2.7.7.7]
121391046: LOW QUALITY PROTEIN: DNA polymerase epsilon subunit 3-like [K02326; EC 2.7.7.7]
121382242: DNA polymerase delta catalytic subunit-like [K02327; EC 2.7.7.7]
121379115: DNA polymerase delta subunit 2-like [K02328]
121368426: DNA replication licensing factor mcm2-like [K02540; EC 5.6.2.3]
121377043: zygotic DNA replication licensing factor mcm3-like [K02541; EC 5.6.2.3]
121385234: zygotic DNA replication licensing factor mcm6-like [K02542; EC 5.6.2.3]
121387304: DNA primase small subunit-like [K02684; EC 2.7.7.102]
121375452: DNA primase large subunit [K02685]
121381205: single-stranded DNA-binding protein, mitochondrial-like [K03111]
121375662: LOW QUALITY PROTEIN: ribonuclease H1-like [K03469; EC 3.1.26.4]
121367482: DNA polymerase delta subunit 3-like isoform X1 [K03504]
121369428: DNA polymerase delta subunit 4-like [K03505]
121376490: DNA polymerase epsilon subunit 4-like [K03506; EC 2.7.7.7]
121388564: flap endonuclease 1-like [K04799; EC 3.1.-.-]
121378882: proliferating cell nuclear antigen-like [K04802]
121368279: replication protein A 70 kDa DNA-binding subunit-like [K07466]
121375883: replication protein A 32 kDa subunit-like [K10739]
121380873: uncharacterized protein LOC121380873 [K10740]
121390950: DNA replication ATP-dependent helicase/nuclease DNA2-like [K10742; EC 5.6.2.3, 3.1.-.-]
121384248: ribonuclease H2 subunit A-like isoform X1 [K10743; EC 3.1.26.4]
121375414: ribonuclease H2 subunit B [K10744]
121371310: ribonuclease H2 subunit C [K10745]
121378472: DNA ligase 1-like [K10747; EC 6.5.1.1, 6.5.1.6, 6.5.1.7]
121377118: replication factor C subunit 1-like isoform X1 [K10754]
121369013: replication factor C subunit 2-like [K10755]
121375295: replication factor C subunit 4-like isoform X1 [K10755]
121391278: LOW QUALITY PROTEIN: replication factor C subunit 2-like [K10755]
121369324: replication factor C subunit 5-like [K10756]
121375698: replication factor C subunit 3-like [K10756]
